Organism: Thermoanaerobacterium aotearoense SCUT27. Proteins placed by automatic annotation (unreviewed entries).

Member: pyridoxal 5'-phosphate synthase (glutamine hydrolyzing) (EC 4.3.3.6). Genes: pdxS (V518_1640, W9EB22)
  aldehydo-D-ribose 5-phosphate + D-glyceraldehyde 3-phosphate + L-glutamine = pyridoxal 5'-phosphate + L-glutamate + phosphate + 3 H2O + H(+) [RHEA:31507]
Member: pyridoxal 5'-phosphate synthase (glutamine hydrolyzing) (EC 4.3.3.6); glutaminase (EC 3.5.1.2). Genes: pdxT (V518_1639, W9EEK6)
  aldehydo-D-ribose 5-phosphate + D-glyceraldehyde 3-phosphate + L-glutamine = pyridoxal 5'-phosphate + L-glutamate + phosphate + 3 H2O + H(+) [RHEA:31507]
  L-glutamine + H2O = L-glutamate + NH4(+) [RHEA:15889]

Pathway: pyridoxal 5'-phosphate biosynthesis (cofactor biosynthesis) in Thermoanaerobacterium aotearoense SCUT27.
